Glycerophospholipid metabolism in Pseudohalioglobus sediminis

Class: Membrane lipid metabolism. Proteins placed by automatic annotation (unreviewed entries).

Member: glycerol-3-phosphate dehydrogenase [NAD(P)(+)] (EC 1.1.1.94); glycerol-3-phosphate dehydrogenase (NAD(+)) (EC 1.1.1.8). Genes: gpsA (F0M18_18965, A0A5B0WMC0), gpsA (F0M18_14325, A0A5B0WUJ0)
  sn-glycerol 3-phosphate + NAD(+) = dihydroxyacetone phosphate + NADH + H(+) [RHEA:11092]
  sn-glycerol 3-phosphate + NADP(+) = dihydroxyacetone phosphate + NADPH + H(+) [RHEA:11096]
